Organism: Nocardia transvalensis. Proteins placed by automatic annotation (unreviewed entries).

Member: glycerol-3-phosphate dehydrogenase [NAD(P)(+)] (EC 1.1.1.94); glycerol-3-phosphate dehydrogenase (NAD(+)) (EC 1.1.1.8). Genes: gpsA (BJY24_000536, A0A7W9P9L6)
  sn-glycerol 3-phosphate + NAD(+) = dihydroxyacetone phosphate + NADH + H(+) [RHEA:11092]
  sn-glycerol 3-phosphate + NADP(+) = dihydroxyacetone phosphate + NADPH + H(+) [RHEA:11096]

Pathway: glycerophospholipid metabolism (membrane lipid metabolism) in Nocardia transvalensis.
